AGORA2 Victivallis vadensis DSM 14823: Plant polysaccharide degradation
Organism: Victivallis vadensis DSM 14823
4 reactions and 12 genes.

1. a-galactosidase (stachyose) (STYSGH), EC 3.2.1.22
   H2O + Stachyose ⇌ D-Galactose + Raffinose  (cytosol)
   Genes: Victivallis_vadensis_DSM_14823__.RAST.CDS.2970 or Victivallis_vadensis_DSM_14823__.RAST.CDS.3801 or Victivallis_vadensis_DSM_14823__.RAST.CDS.1200 or Victivallis_vadensis_DSM_14823__.RAST.CDS.360 or Victivallis_vadensis_DSM_14823__.RAST.CDS.1230 or Victivallis_vadensis_DSM_14823__.RAST.CDS.2893 or Victivallis_vadensis_DSM_14823__.RAST.CDS.3212 or Victivallis_vadensis_DSM_14823__.RAST.CDS.4137 or Victivallis_vadensis_DSM_14823__.RAST.CDS.3197

2. Raffinose galactohydrolase (RAFGH), EC 3.2.1.22
   H2O + Raffinose → D-Galactose + Sucrose  (cytosol)
   Genes: Victivallis_vadensis_DSM_14823__.RAST.CDS.4137 or Victivallis_vadensis_DSM_14823__.RAST.CDS.3197 or Victivallis_vadensis_DSM_14823__.RAST.CDS.3801 or Victivallis_vadensis_DSM_14823__.RAST.CDS.1200 or Victivallis_vadensis_DSM_14823__.RAST.CDS.2970 or Victivallis_vadensis_DSM_14823__.RAST.CDS.360 or Victivallis_vadensis_DSM_14823__.RAST.CDS.3212 or Victivallis_vadensis_DSM_14823__.RAST.CDS.2893 or Victivallis_vadensis_DSM_14823__.RAST.CDS.1230

3. raffinose hydrolyzing enzyme (RAFH), EC 3.2.1.26
   H2O + Raffinose → D-Fructose + Melibiose  (cytosol)
   Genes: Victivallis_vadensis_DSM_14823__.RAST.CDS.4234 or Victivallis_vadensis_DSM_14823__.RAST.CDS.1398 or Victivallis_vadensis_DSM_14823__.RAST.CDS.4379

4. a-galactosidase (melibiose) (GALS3), EC 3.2.1.22
   H2O + Melibiose → D-Galactose + D-glucose  (cytosol)
   Genes: Victivallis_vadensis_DSM_14823__.RAST.CDS.3197 or Victivallis_vadensis_DSM_14823__.RAST.CDS.4137 or Victivallis_vadensis_DSM_14823__.RAST.CDS.3212 or Victivallis_vadensis_DSM_14823__.RAST.CDS.1230 or Victivallis_vadensis_DSM_14823__.RAST.CDS.2893 or Victivallis_vadensis_DSM_14823__.RAST.CDS.360 or Victivallis_vadensis_DSM_14823__.RAST.CDS.1200 or Victivallis_vadensis_DSM_14823__.RAST.CDS.3801 or Victivallis_vadensis_DSM_14823__.RAST.CDS.2970